Protein biosynthesis > ribosome biogenesis > rRNA biosynthesis > post-transcriptional rRNA modification > methylation > C/D small nucleolar ribonucleoprotein (snoRNP) rRNA methylation complex > methyltransferase component Nop1/fibrillarin
Davidia involucrata, MapMan bin assignment (PLAZA 5.0)

Identifier: 17.1.1.2.1.5.1
Parent bin: Protein biosynthesis > ribosome biogenesis > rRNA biosynthesis > post-transcriptional rRNA modification > methylation > C/D small nucleolar ribonucleoprotein (snoRNP) rRNA methylation complex

Genes assigned to this bin (2):
- Dinv28401
- Dinv35236
